DUMP biosynthesis in Cellulomonas fimi ATCC 484

Class: Pyrimidine metabolism. Proteins placed by automatic annotation (unreviewed entries).

Sub-pathway: dUMP from dCTP
Step 1 of 1: dCTP deaminase (dUMP-forming) (EC 3.5.4.30). Genes: dcd (Celf_0318, F4H6V4)
  dCTP + 2 H2O = dUMP + NH4(+) + diphosphate [RHEA:19205]

Sub-pathway: dUMP from dCTP (dUTP route)
Step 2 of 2: dUTP diphosphatase (EC 3.6.1.23). Genes: dut (Celf_2148, F4H1H7)
  dUTP + H2O = dUMP + diphosphate + H(+) [RHEA:10248]
